# Phenylalanine metabolism - Sutterella faecalis
KEGG pathway sutk00360
Organism: Sutterella faecalis (Prokaryotes > Bacteria > Betaproteobacteria > Sutterella)
Projected from a reference pathway through KEGG orthologs, so not all of it need apply to this organism.
Class: Metabolism > Amino acid metabolism

## Reactions
* Phenyllactate <=> Phenylpyruvate. Phenyllactate + NAD+ <=> Phenylpyruvate + NADH + H+ (R01370, EC 1.1.1.237). Catalysed by hydroxycarboxylate dehydrogenase B: FG381_06190.
* Phenylpyruvate <=> L-Phenylalanine. L-Phenylalanine + 2-Oxoglutarate <=> Phenylpyruvate + L-Glutamate (R00694, EC 2.6.1.57, 2.6.1.9). Catalysed by histidinol-phosphate aminotransferase: hisC (FG381_00580), FG381_04470; aromatic-amino-acid transaminase: FG381_02495.
* Phenyllactate <=> Phenylpyruvate. Phenyllactate + NADP+ <=> Phenylpyruvate + NADPH + H+ (R01371, EC 1.1.1.237). Catalysed by hydroxycarboxylate dehydrogenase B: FG381_06190.

## Compounds on the reference map, across all species
Pyruvate; Acetyl-CoA; Succinate; L-Phenylalanine; L-Tyrosine; Acetaldehyde; Succinyl-CoA; Fumarate; Phenylpyruvate; trans-Cinnamate; Benzoyl-CoA; Phenylacetyl-CoA; 2-Hydroxy-2,4-pentadienoate; Phenylacetaldehyde; 4-Hydroxyphenylacetate; 3-(2-Hydroxyphenyl)propanoate; trans-2-Hydroxycinnamate; alpha-Oxo-benzeneacetic acid; 3-Oxoadipyl-CoA; D-Phenylalanine; 2-Phenylacetamide; 2-Hydroxy-3-phenylpropenoate; N-Acetyl-L-phenylalanine; 4-Hydroxy-2-oxopentanoate; 3-(2,3-Dihydroxyphenyl)propanoate; Phenylacetylglutamine; 2-Hydroxy-6-oxonona-2,4-diene-1,9-dioate; Phenethylamine; 3-Hydroxyphenylacetate; Phenylacetylglycine; Phenyllactate; Phenylpropanoate; 2-Hydroxyphenylacetate; Phenylethyl alcohol; 2,6-Dihydroxyphenylacetate; Phenylacetic acid; 3-(3-Hydroxyphenyl)propanoic acid; cis-3-(Carboxy-ethyl)-3,5-cyclo-hexadiene-1,2-diol; trans-3-Hydroxycinnamate; cis-3-(3-Carboxyethenyl)-3,5-cyclohexadiene-1,2-diol; trans-2,3-Dihydroxycinnamate; 2-Hydroxy-6-ketononatrienedioate; 5-Carboxy-2-pentenoyl-CoA; (3S)-3-Hydroxyadipyl-CoA; Phenylglyoxylyl-CoA; 3-Oxo-5,6-dehydrosuberyl-CoA; 3-Oxo-5,6-dehydrosuberyl-CoA semialdehyde; 2-Oxepin-2(3H)-ylideneacetyl-CoA; 2-(1,2-Epoxy-1,2-dihydrophenyl)acetyl-CoA; Polyporic acid

## Related pathways
* Glycolysis / Gluconeogenesis; Citrate cycle (TCA cycle); Tyrosine metabolism; Benzoate degradation; Phenylalanine, tyrosine and tryptophan biosynthesis
